NAD(+) biosynthesis in Leucobacter aridicollis

Class: Cofactor biosynthesis. Proteins placed by automatic annotation (unreviewed entries).

Sub-pathway: iminoaspartate from L-aspartate (dehydrogenase route)
Step 1 of 1: aspartate dehydrogenase (EC 1.4.1.21). Genes: nadX (BJ960_000933, A0A852RB58)
  L-aspartate + NADP(+) + H2O = oxaloacetate + NH4(+) + NADPH + H(+) [RHEA:11784]
  L-aspartate + NAD(+) + H2O = oxaloacetate + NH4(+) + NADH + H(+) [RHEA:11788]

Sub-pathway: iminoaspartate from L-aspartate (oxidase route)
Step 1 of 1: L-aspartate oxidase (EC 1.4.3.16). Genes: BJ960_001424 (A0A852QZ40)
  L-aspartate + O2 = iminosuccinate + H2O2 [RHEA:25876]

Sub-pathway: nicotinate D-ribonucleotide from nicotinate
Step 1 of 1: nicotinate phosphoribosyltransferase (EC 6.3.4.21). Genes: BJ960_002006 (A0A852QXU8)
  5-phospho-alpha-D-ribose 1-diphosphate + nicotinate + ATP + H2O = nicotinate beta-D-ribonucleotide + ADP + phosphate + diphosphate [RHEA:36163]

Sub-pathway: quinolinate from iminoaspartate
Step 1 of 1: quinolinate synthase (EC 2.5.1.72). Genes: nadA (BJ960_001423, A0A852RCL3)
  iminosuccinate + dihydroxyacetone phosphate = quinolinate + phosphate + 2 H2O + H(+) [RHEA:25888]

Sub-pathway: nicotinate D-ribonucleotide from quinolinate
Step 1 of 1: nicotinate-nucleotide diphosphorylase (carboxylating) (EC 2.4.2.19). Genes: BJ960_001425 (A0A852RIV9)
  nicotinate beta-D-ribonucleotide + CO2 + diphosphate = quinolinate + 5-phospho-alpha-D-ribose 1-diphosphate + 2 H(+) [RHEA:12733]

Sub-pathway: deamido-NAD(+) from nicotinate D-ribonucleotide
Step 1 of 1: nicotinate-nucleotide adenylyltransferase (EC 2.7.7.18). Genes: nadD (BJ960_001405, A0A852RIT9)
  nicotinate beta-D-ribonucleotide + ATP + H(+) = deamido-NAD(+) + diphosphate [RHEA:22860]

Sub-pathway: NAD(+) from deamido-NAD(+) (ammonia route)
Step 1 of 1: NAD(+) synthase (EC 6.3.1.5). Genes: nadE (BJ960_001351, A0A852R6K1)
  deamido-NAD(+) + NH4(+) + ATP = AMP + diphosphate + NAD(+) + H(+) [RHEA:21188]
